S-adenosyl-L-methionine biosynthesis in Candidatus Entotheonella factor

Class: Amino-acid biosynthesis. Proteins placed by automatic annotation (unreviewed entries).

Sub-pathway: S-adenosyl-L-methionine from L-methionine
Step 1 of 1: methionine adenosyltransferase (EC 2.5.1.6). Genes: metK (ETSY1_12805, W4LQJ7)
  L-methionine + ATP + H2O = S-adenosyl-L-methionine + phosphate + diphosphate [RHEA:21080]
